L-histidine biosynthesis in [Clostridium] methylpentosum DSM 5476

Class: Amino-acid biosynthesis. Proteins placed by automatic annotation (unreviewed entries).

Sub-pathway: L-histidine from 5-phospho-alpha-D-ribose 1-diphosphate
Step 1 of 9: ATP phosphoribosyltransferase (EC 2.4.2.17). Genes: hisG (CLOSTMETH_01525, C0ECF5)
  1-(5-phospho-beta-D-ribosyl)-ATP + diphosphate = 5-phospho-alpha-D-ribose 1-diphosphate + ATP [RHEA:18473]
Step 3 of 9: phosphoribosyl-AMP cyclohydrolase (EC 3.5.4.19); phosphoribosyl-ATP diphosphatase (EC 3.6.1.31). Genes: hisE (CLOSTMETH_01518, C0ECE8)
  1-(5-phospho-beta-D-ribosyl)-5'-AMP + H2O = 1-(5-phospho-beta-D-ribosyl)-5-[(5-phospho-beta-D-ribosylamino)methylideneamino]imidazole-4-carboxamide [RHEA:20049]
  1-(5-phospho-beta-D-ribosyl)-ATP + H2O = 1-(5-phospho-beta-D-ribosyl)-5'-AMP + diphosphate + H(+) [RHEA:22828]
Step 4 of 9: 1-(5-phosphoribosyl)-5-[(5-phosphoribosylamino)methylideneamino]imidazole-4-carboxamide isomerase (EC 5.3.1.16). Genes: hisA (CLOSTMETH_01520, C0ECF0)
  1-(5-phospho-beta-D-ribosyl)-5-[(5-phospho-beta-D-ribosylamino)methylideneamino]imidazole-4-carboxamide = 5-[(5-phospho-1-deoxy-D-ribulos-1-ylimino)methylamino]-1-(5-phospho-beta-D-ribosyl)imidazole-4-carboxamide [RHEA:15469]
Step 5 of 9: imidazole glycerol-phosphate synthase (EC 4.3.2.10). Genes: hisF (CLOSTMETH_01519, C0ECE9)
  5-[(5-phospho-1-deoxy-D-ribulos-1-ylimino)methylamino]-1-(5-phospho-beta-D-ribosyl)imidazole-4-carboxamide + L-glutamine = D-erythro-1-(imidazol-4-yl)glycerol 3-phosphate + 5-amino-1-(5-phospho-beta-D-ribosyl)imidazole-4-carboxamide + L-glutamate + H(+) [RHEA:24793]
Step 5 of 9: imidazole glycerol-phosphate synthase (EC 4.3.2.10); glutaminase (EC 3.5.1.2). Genes: hisH (CLOSTMETH_01521, C0ECF1)
  5-[(5-phospho-1-deoxy-D-ribulos-1-ylimino)methylamino]-1-(5-phospho-beta-D-ribosyl)imidazole-4-carboxamide + L-glutamine = D-erythro-1-(imidazol-4-yl)glycerol 3-phosphate + 5-amino-1-(5-phospho-beta-D-ribosyl)imidazole-4-carboxamide + L-glutamate + H(+) [RHEA:24793]
  L-glutamine + H2O = L-glutamate + NH4(+) [RHEA:15889]
Step 6 of 9: imidazoleglycerol-phosphate dehydratase (EC 4.2.1.19). Genes: hisB (CLOSTMETH_01522, C0ECF2)
  D-erythro-1-(imidazol-4-yl)glycerol 3-phosphate = 3-(imidazol-4-yl)-2-oxopropyl phosphate + H2O [RHEA:11040]
Step 7 of 9: histidinol-phosphate transaminase (EC 2.6.1.9). Genes: hisC (CLOSTMETH_01523, C0ECF3)
  L-histidinol phosphate + 2-oxoglutarate = 3-(imidazol-4-yl)-2-oxopropyl phosphate + L-glutamate [RHEA:23744]
Step 8 of 9: histidinol-phosphatase (EC 3.1.3.15). Genes: CLOSTMETH_01517 (C0ECE7)
  L-histidinol phosphate + H2O = L-histidinol + phosphate [RHEA:14465]
Step 9 of 9: histidinol dehydrogenase (EC 1.1.1.23). Genes: hisD (CLOSTMETH_01524, C0ECF4)
  L-histidinol + 2 NAD(+) + H2O = L-histidine + 2 NADH + 3 H(+) [RHEA:20641]

Not placed at a step:
Other members. Genes: hisZ (CLOSTMETH_01526, C0ECF6)
